AGORA2 Clostridium mediterraneense Marseille P2434: Exchange/demand reaction
Organism: Clostridium mediterraneense Marseille P2434
121 reactions and 102 genes.

1. Demand for ATP, Cytosolic (DM_atp_c_)
   ATP + H2O → ADP + H+ + phosphate  (cytosol)
   MetaNetX MNXR892

2. DNA replication (dreplication)
   → DNA replication  (cytosol)
   Genes: ((BN8917_RS07650 or BN8917_RS12820 or BN8917_RS02720) and BN8917_RS02585 and BN8917_RS06860 and BN8917_RS02565 and BN8917_RS02560 and BN8917_RS08470 and BN8917_RS04340 and BN8917_RS09330 and BN8917_RS09335 and BN8917_RS02170 and BN8917_RS08550 and BN8917_RS02590 and BN8917_RS08330 and BN8917_RS04070 and BN8917_RS12665) or BN8917_RS07015 or BN8917_RS08605 or BN8917_RS09595

3. Protein biosynthesis (pbiosynthesis)
   → Protein biosynthesis  (cytosol)
   Genes: (BN8917_RS04630 and (BN8917_RS09685 or BN8917_RS04700) and BN8917_RS05675 and BN8917_RS03745 and BN8917_RS04585 and BN8917_RS03675 and BN8917_RS04540 and BN8917_RS04575 and BN8917_RS04600 and BN8917_RS03955 and BN8917_RS04625 and BN8917_RS04185 and BN8917_RS04740 and BN8917_RS04710 and BN8917_RS04635 and BN8917_RS06945 and BN8917_RS06145 and BN8917_RS04690 and BN8917_RS08560 and BN8917_RS04660 and BN8917_RS06155 and BN8917_RS08490 and BN8917_RS11980 and BN8917_RS04595 and BN8917_RS04510 and BN8917_RS04570 and BN8917_RS04695 and BN8917_RS07470 and BN8917_RS07735 and BN8917_RS04645 and BN8917_RS02715 and BN8917_RS04505 and BN8917_RS07730 and BN8917_RS10205 and BN8917_RS08510 and BN8917_RS04535 and BN8917_RS02725 and BN8917_RS04735 and BN8917_RS02595 and BN8917_RS04655 and BN8917_RS07755 and BN8917_RS08340 and BN8917_RS02745 and BN8917_RS04935 and BN8917_RS04615 and BN8917_RS04485 and BN8917_RS04580 and BN8917_RS04640 and BN8917_RS07465 and BN8917_RS11935 and BN8917_RS08445 and BN8917_RS09565 and BN8917_RS04590 and BN8917_RS02500 and BN8917_RS04565 and BN8917_RS04685 and BN8917_RS04445 and BN8917_RS12105 and BN8917_RS06865 and BN8917_RS08385 and BN8917_RS07620 and BN8917_RS07760 and BN8917_RS04560 and BN8917_RS04620 and BN8917_RS04605 and BN8917_RS04610 and BN8917_RS08160 and BN8917_RS04650 and BN8917_RS08655) or BN8917_RS04515 or BN8917_RS07790 or BN8917_RS04150 or BN8917_RS04500

4. RNA transcription (rtranscription)
   → RNA transcription  (cytosol)
   Genes: BN8917_RS04705 and BN8917_RS08615 and (BN8917_RS04520 or BN8917_RS04525) and (BN8917_RS08460 or BN8917_RS14030) and (BN8917_RS04525 or BN8917_RS04520) and BN8917_RS07020 and BN8917_RS02600

Boundary reactions, cytosol, leaves the system: 5-Methylthio-D-ribose; Hydroquinone.

Boundary reactions, cytosol, both ways: 4,5-dihydroxy-2,3-pentanedione; Produced biomass; Peptidoglycan polymer (n-1 subunits).

Boundary reactions, extracellular space, both ways: 1,2-Diacyl-sn-glycerol (dioctadecanoyl, n-C18:0); 1,5-Diaminopentane; Acetate; Acetaldehyde; N-acetyl-D-glucosamine; Adenosine; Adenosylcobalamin; D-alanine; L-alanine; L-alanyl-L-aspartate; L-alanyl-L-glutamine; L-alanyl-L-glutamate; L-alanylglycine; L-alanyl-L-histidine; L-alanyl-L-leucine; L-alanyl-L-threonine; Arbutin; L-arginine; Arsenobetaine; Biotin; calcium(2+); Cob(I)alamin; Cadmium; cellobiose; L-cysteinylglycine; Chloride; Carbon dioxide; Co2+; chromate; crotonobetaine; Cu2+; Cytidine; 2-deoxyadenosine; Deoxycytidine; Deoxyguanosine; Deoxyinosine; Deoxyuridine; Ethanol; Fe2+; Fe3+; Ferrichrome; Folate; Formate; D-Fructose; galactitol; D-Glucosamine; gamma-butyrobetaine; D-glucose; L-glutamine; Glycine; Glycyl-L-asparagine; Glycyl-L-aspartate; glycine betaine; Gly-Cys; Glycyl-L-glutamine; Glycyl-L-glutamate; Glycylleucine; Glycyl-L-methionine; Glycylphenylalanine; Glycylproline; Glycyl-L-tyrosine; proton; Water; Hg2+; L-histidine; Hypoxanthine; L-isoleucine; Inosine; potassium; L-lysine; Maltose; D-Mannose; D-Methionine; L-methionine; L-methionyl-L-alanine; L-methionine-R-sulfoxide; L-Methionine Sulfoxide; magnesium; Mn2+; D-Mannitol; Sodium; Ammonium; nickel; O2; Ornithine; Lead; L-phenylalanine; Protoheme; hydrogenphosphate; (R)-Pantothenate; Diphosphate; Putrescine; Pyridoxal; Riboflavin; Salicin; D-glucitol; L-serine; Siroheme; sulfate; Spermidine; Succinate; Sucrose; Thiamin; Thymidine; Trehalose; L-tryptophan; uracil; Urea; Uridine; L-valine; aldehydo-D-xylose; Zinc.